Organism: Araneus ventricosus. Proteins placed by automatic annotation (unreviewed entries).

Member: tetrahydrofolate synthase (EC 6.3.2.17). Genes: FPGS (AVEN_89979_1, A0A4Y2S0S3)
  (6S)-5,6,7,8-tetrahydrofolyl-(gamma-L-Glu)(n) + L-glutamate + ATP = (6S)-5,6,7,8-tetrahydrofolyl-(gamma-L-Glu)(n+1) + ADP + phosphate + H(+) [RHEA:10580]

Pathway: tetrahydrofolylpolyglutamate biosynthesis (cofactor biosynthesis) in Araneus ventricosus.
